Styrene degradation - Candidatus Filomicrobium marinum Y
KEGG pathway fiy00643
Organism: Candidatus Filomicrobium marinum Y (Prokaryotes > Bacteria > Alphaproteobacteria > Filomicrobium)
Genes are placed on KEGG's reference pathway by orthology. The organism may not use every step.
Class: Metabolism > Xenobiotics biodegradation and metabolism

[Reactions]
* Lactoyl-CoA => (S)-Lactate. Lactoyl-CoA + Acetate <=> (S)-Lactate + Acetyl-CoA (R05508, EC 2.8.3.1). Catalysed by propionate CoA-transferase: BN1229_v1_2381.
* 3-Vinylcatechol => 2-Hydroxy-6-oxoocta-2,4,7-trienoate. 3-Vinylcatechol + Oxygen <=> 2-Hydroxy-6-oxoocta-2,4,7-trienoate (R05404, EC 1.13.11.2). Catalysed by catechol 2,3-dioxygenase: BN1229_v1_4045.
* Phenylacetonitrile => Phenylacetic acid. Phenylacetonitrile + 2 H2O <=> Phenylacetic acid + Ammonia (R07855, EC 3.5.5.1). Catalysed by nitrilase: BN1229_v1_1639, BN1229_v1_1720.
